MapMan bin: RNA processing > pre-mRNA splicing
Species: Pisum sativum
Database: MapMan bin assignment (PLAZA 5.0)
Identifier: 16.2
Parent bin: RNA processing
Child terms with annotated genes: RNA processing > pre-mRNA splicing > U2-type-intron-specific major spliceosome (74); RNA processing > pre-mRNA splicing > U1/U2/U4/U5-associated Sm accessory ribonucleoprotein complex (16); RNA processing > pre-mRNA splicing > U6-associated LSm accessory ribonucleoprotein complex (10); RNA processing > pre-mRNA splicing > U12-type-intron-specific minor spliceosome (68); RNA processing > pre-mRNA splicing > spliceosome-associated non-snRNP MOS4-associated complex (MAC) (19); RNA processing > pre-mRNA splicing > spliceosome-associated non-snRNP factor activities (28); RNA processing > pre-mRNA splicing > spliceosome assembly and disassembly (13); RNA processing > pre-mRNA splicing > intron-lariat-RNA degrading (1)

RNA processing > pre-mRNA splicing > U2-type-intron-specific major spliceosome (74):
Psat0s2295g0120, Psat0s2394g0080, Psat0s2493g0080, Psat0s2549g0120, Psat0s3642g0040, Psat0s4033g0160, Psat1g004880, Psat1g027160, Psat1g044520, Psat1g052840, Psat1g060440, Psat1g060480, Psat1g060520, Psat1g060600, Psat1g205880, Psat1g206200, Psat1g216360, Psat2g020640, Psat2g054400, Psat2g106600, Psat3g013040, Psat3g021800, Psat3g024960, Psat3g036760, Psat3g048640,
Psat3g055080, Psat3g102400, Psat3g129480, Psat3g161280, Psat3g167200, Psat3g182400, Psat4g000960, Psat4g012880, Psat4g019320, Psat4g031880, Psat4g032760, Psat4g038640, Psat4g043960, Psat4g092040, Psat4g126040, Psat5g078160, Psat5g120280, Psat5g157840, Psat5g190360, Psat5g199040, Psat5g254280, Psat5g261040, Psat5g293600, Psat5g302520, Psat6g009840,
Psat6g017360, Psat6g018880, Psat6g037120, Psat6g090360, Psat6g109480, Psat6g118240, Psat6g132720, Psat6g132760, Psat6g168000, Psat6g213120, Psat6g214160, Psat6g237600, Psat6g240760, Psat7g003760, Psat7g066800, Psat7g089360, Psat7g108600, Psat7g132960, Psat7g149880, Psat7g159960, Psat7g171280, Psat7g176600, Psat7g231280, Psat7g231400

RNA processing > pre-mRNA splicing > U1/U2/U4/U5-associated Sm accessory ribonucleoprotein complex (16):
Psat4g004600, Psat6g139240, Psat3g065000, Psat0s2718g0040, Psat4g149960, Psat2g039360, Psat6g060600, Psat3g032200, Psat2g015400, Psat7g049720, Psat6g004960, Psat0s1749g0040, Psat6g014800, Psat3g000600, Psat6g005000, Psat6g015920

RNA processing > pre-mRNA splicing > U6-associated LSm accessory ribonucleoprotein complex (10):
Psat0s3362g0080, Psat1g139640, Psat3g021920, Psat4g167680, Psat4g195040, Psat6g156280, Psat7g092040, Psat7g128160, Psat7g153480, Psat7g164240

RNA processing > pre-mRNA splicing > U12-type-intron-specific minor spliceosome (68):
- Psat0s10619g0040
- Psat0s10712g0040
- Psat0s11115g0040
- Psat0s12289g0040
- Psat0s12985g0040
- Psat0s13123g0040
- Psat0s1397g0040
- Psat0s1397g0080
- Psat0s1397g0120
- Psat0s1397g0160
- Psat0s1397g0200
- Psat0s3975g0080
- Psat0s4172g0040
- Psat0s4205g0040
- Psat0s4205g0120
- Psat0s4296g0080
- Psat0s4296g0120
- Psat0s5383g0080
- Psat0s5487g0040
- Psat0s5564g0040
- Psat0s5661g0040
- Psat0s5826g0040
- Psat0s5888g0040
- Psat0s6221g0040
- Psat0s6588g0040
- Psat0s6878g0040
- Psat0s7345g0040
- Psat0s7418g0040
- Psat0s7804g0040
- Psat0s7999g0040
- Psat0s8147g0040
- Psat1g134200
- Psat1g223160
- Psat2g045680
- Psat3g089720
- Psat3g098520
- Psat4g130920
- Psat4g134240
- Psat4g154440
- Psat4g154480
- Psat4g168880
- Psat4g168920
- Psat4g169920
- Psat4g170320
- Psat4g170360
- Psat4g171360
- Psat4g171560
- Psat4g171720
- Psat4g171760
- Psat4g172240
- Psat4g172280
- Psat4g174920
- Psat4g175000
- Psat4g175200
- Psat4g175240
- Psat4g176120
- Psat4g176160
- Psat4g176400
- Psat4g176880
- Psat4g177920
- Psat4g178080
- Psat4g180920
- Psat4g188360
- Psat4g188400
- Psat5g144040
- Psat6g141160
- Psat6g203000
- Psat7g208960

RNA processing > pre-mRNA splicing > spliceosome-associated non-snRNP MOS4-associated complex (MAC) (19):
- Psat7g075360
- Psat0s2583g0040
- Psat4g031600
- Psat2g047000
- Psat6g226760
- Psat1g208040
- Psat5g112760
- Psat4g154840
- Psat6g100680
- Psat2g008160
- Psat7g003920
- Psat1g155040
- Psat0s3098g0080
- Psat6g099680
- Psat7g003960
- Psat3g006920
- Psat6g141280
- Psat6g027040
- Psat6g109160

RNA processing > pre-mRNA splicing > spliceosome-associated non-snRNP factor activities (28):
- Psat0s1094g0160
- Psat0s1094g0200
- Psat0s1916g0120
- Psat0s3540g0040
- Psat1g072600
- Psat1g095560
- Psat1g138640
- Psat2g041600
- Psat3g022160
- Psat3g200200
- Psat4g030000
- Psat4g124760
- Psat4g163040
- Psat4g199320
- Psat5g025200
- Psat5g072520
- Psat5g075240
- Psat5g079400
- Psat5g100960
- Psat5g178560
- Psat6g033480
- Psat6g038520
- Psat6g054920
- Psat6g090800
- Psat6g150760
- Psat6g194000
- Psat6g200200
- Psat6g229160

RNA processing > pre-mRNA splicing > spliceosome assembly and disassembly (13):
- Psat0s4085g0040
- Psat0s698g0040
- Psat1g220440
- Psat2g062640
- Psat2g149120
- Psat2g189000
- Psat3g063880
- Psat4g098800
- Psat4g207720
- Psat6g029440
- Psat6g160840
- Psat6g241440
- Psat7g256880

RNA processing > pre-mRNA splicing > intron-lariat-RNA degrading (1):
Psat5g034520
